Isopentenyl diphosphate biosynthesis via DXP pathway in Methylobacter tundripaludum SV96

Class: Isoprenoid biosynthesis. Proteins placed by automatic annotation (unreviewed entries).

Sub-pathway: isopentenyl diphosphate from 1-deoxy-D-xylulose 5-phosphate
Step 1 of 6: 1-deoxy-D-xylulose-5-phosphate reductoisomerase (EC 1.1.1.267). Genes: dxr (Mettu_0769, G3IX38)
  2-C-methyl-D-erythritol 4-phosphate + NADP(+) = 1-deoxy-D-xylulose 5-phosphate + NADPH + H(+) [RHEA:13717]
Step 2 of 6: 2-C-methyl-D-erythritol 4-phosphate cytidylyltransferase (EC 2.7.7.60). Genes: ispD (Mettu_2732, G3J1L9)
  2-C-methyl-D-erythritol 4-phosphate + CTP + H(+) = 4-CDP-2-C-methyl-D-erythritol + diphosphate [RHEA:13429]
Step 3 of 6: 4-(cytidine 5'-diphospho)-2-C-methyl-D-erythritol kinase (EC 2.7.1.148). Genes: ispE (Mettu_1352, G3ITD8)
  4-CDP-2-C-methyl-D-erythritol + ATP = 4-CDP-2-C-methyl-D-erythritol 2-phosphate + ADP + H(+) [RHEA:18437]
Step 4 of 6: 2-C-methyl-D-erythritol 2,4-cyclodiphosphate synthase (EC 4.6.1.12). Genes: ispF (Mettu_2733, G3J1M0)
  4-CDP-2-C-methyl-D-erythritol 2-phosphate = 2-C-methyl-D-erythritol 2,4-cyclic diphosphate + CMP [RHEA:23864]
Step 5 of 6: (E)-4-hydroxy-3-methylbut-2-enyl-diphosphate synthase (flavodoxin) (EC 1.17.7.3). Genes: ispG (Mettu_4202, G3J1H5)
  (2E)-4-hydroxy-3-methylbut-2-enyl diphosphate + oxidized [flavodoxin] + H2O + 2 H(+) = 2-C-methyl-D-erythritol 2,4-cyclic diphosphate + reduced [flavodoxin] [RHEA:43604]
Step 6 of 6: 4-hydroxy-3-methylbut-2-enyl diphosphate reductase (EC 1.17.7.4). Genes: ispH (Mettu_0044, G3ISS6)
  isopentenyl diphosphate + 2 oxidized [2Fe-2S]-[ferredoxin] + H2O = (2E)-4-hydroxy-3-methylbut-2-enyl diphosphate + 2 reduced [2Fe-2S]-[ferredoxin] + 2 H(+) [RHEA:24488]
  dimethylallyl diphosphate + 2 oxidized [2Fe-2S]-[ferredoxin] + H2O = (2E)-4-hydroxy-3-methylbut-2-enyl diphosphate + 2 reduced [2Fe-2S]-[ferredoxin] + 2 H(+) [RHEA:24825]
